# A0A0G2KB15
Organism: Rattus norvegicus (translated from human by orthology)
Evidence: text mining, prediction, high-throughput screens or automatic expansion of pathway diagrams; not curated as such by hand
Identifier: A0A0G2KB15

Text-mined or predicted regulation:
1. Transcription factors without a cited paper, each regulates transcription of A0A0G2KB15: A0A0G2K7Q3, Arid3a [ReMap, DoRothEA confidence D]; A0A8I5ZMQ8, Egr1, Ets1, Foxa1, Gata3, Hnf4a, Prdm14, Spi1, Tal1, Zfp263 [PAZAR, DoRothEA confidence D]; A6JIQ4, Nfya, Rad21, Sp1 [ENCODE-proximal]; Fos [ENCODE-proximal, PAZAR, DoRothEA confidence D]